L-alanine degradation via dehydrogenase pathway in Nonomuraea jiangxiensis

Class: Amino-acid degradation. Proteins placed by automatic annotation (unreviewed entries).

Sub-pathway: NH(3) and pyruvate from L-alanine
Step 1 of 1: alanine dehydrogenase (EC 1.4.1.1). Genes: SAMN05421869_103102 (A0A1G8EU00), SAMN05421869_10983 (A0A1G8RJR7)
  L-alanine + NAD(+) + H2O = pyruvate + NH4(+) + NADH + H(+) [RHEA:18405]
